# Solute transport > carrier-mediated transport > APC superfamily > NCS-2 family

Organism: Triticum turgidum
Source: MapMan bin assignment (PLAZA 5.0)

Solute transport > carrier-mediated transport > APC superfamily > NCS-2 family > purine transporter (AZG) (3):
TRITD1Av1G018080 TRITD1Bv1G021290 TRITD4Bv1G025740

Solute transport > carrier-mediated transport > APC superfamily > NCS-2 family > solute transporter (NAT) (18):
TRITD5Av1G035740, TRITD3Av1G191790, TRITD5Av1G132510, TRITD5Av1G140680, TRITD3Av1G221090, TRITD4Av1G196440, TRITD5Av1G235060, TRITD5Bv1G120790, TRITD6Bv1G181070, TRITD2Bv1G100770, TRITD3Bv1G208830, TRITD5Bv1G033270, TRITD6Av1G190350, TRITD2Av1G106250, TRITD5Bv1G111470, TRITD4Bv1G009510, TRITD3Bv1G147010, TRITD3Bv1G174330

Identifier: 24.2.3.3
Parent bin: Solute transport > carrier-mediated transport > APC superfamily
Child terms with annotated genes: Solute transport > carrier-mediated transport > APC superfamily > NCS-2 family > purine transporter (AZG) (3); Solute transport > carrier-mediated transport > APC superfamily > NCS-2 family > solute transporter (NAT) (18)
